Histidine metabolism - Methylomarinum roseum
KEGG pathway mech00340
Organism: Methylomarinum roseum (Prokaryotes > Bacteria > other Gammaproteobacteria > Methylomarinum)
Projected from a reference pathway through KEGG orthologs, so not all of it need apply to this organism.
Class: Metabolism > Amino acid metabolism

Histidine biosynthesis, PRPP => histidine (module M00026, complete in this genome):
Step 1: 5-Phospho-alpha-D-ribose 1-diphosphate <=> 1-(5-Phospho-D-ribosyl)-ATP. 1-(5-Phospho-D-ribosyl)-ATP + Diphosphate <=> ATP + 5-Phospho-alpha-D-ribose 1-diphosphate (R01071, EC 2.4.2.17). Catalysed by ATP phosphoribosyltransferase: hisG (Q9L42_007345); ATP phosphoribosyltransferase regulatory subunit: Q9L42_016670.
Step 2: 1-(5-Phospho-D-ribosyl)-ATP => Phosphoribosyl-AMP. 1-(5-Phospho-D-ribosyl)-ATP + H2O <=> Phosphoribosyl-AMP + Diphosphate (R04035, EC 3.6.1.31). Catalysed by phosphoribosyl-ATP pyrophosphohydrolase: Q9L42_004820.
Step 3: Phosphoribosyl-AMP => 5-(5-Phospho-D-ribosylaminoformimino)-1-(5-phosphoribosyl)-imidazole-4-carboxamide. Phosphoribosyl-AMP + H2O <=> 5-(5-Phospho-D-ribosylaminoformimino)-1-(5-phosphoribosyl)-imidazole-4-carboxamide (R04037, EC 3.5.4.19). Catalysed by phosphoribosyl-AMP cyclohydrolase: hisI (Q9L42_004675).
Step 4: 5-(5-Phospho-D-ribosylaminoformimino)-1-(5-phosphoribosyl)-imidazole-4-carboxamide <=> N-(5'-Phospho-D-1'-ribulosylformimino)-5-amino-1-(5''-phospho-D-ribosyl)-4-imidazolecarboxamide (R04640, EC 5.3.1.16). Catalysed by phosphoribosylformimino-5-aminoimidazole carboxamide ribotide isomerase: hisA (Q9L42_004685), Q9L42_015095.
Step 5: N-(5'-Phospho-D-1'-ribulosylformimino)-5-amino-1-(5''-phospho-D-ribosyl)-4-imidazolecarboxamide => D-erythro-1-(Imidazol-4-yl)glycerol 3-phosphate. N-(5'-Phospho-D-1'-ribulosylformimino)-5-amino-1-(5''-phospho-D-ribosyl)-4-imidazolecarboxamide + L-Glutamine <=> D-erythro-1-(Imidazol-4-yl)glycerol 3-phosphate + 1-(5'-Phosphoribosyl)-5-amino-4-imidazolecarboxamide + L-Glutamate (R04558, EC 4.3.2.10). Catalysed by imidazole glycerol-phosphate synthase subunit HisF: hisF (Q9L42_004680); imidazole glycerol-phosphate synthase subunit HisH: hisH (Q9L42_004690).
Step 6: D-erythro-1-(Imidazol-4-yl)glycerol 3-phosphate => 3-(Imidazol-4-yl)-2-oxopropyl phosphate. D-erythro-1-(Imidazol-4-yl)glycerol 3-phosphate <=> 3-(Imidazol-4-yl)-2-oxopropyl phosphate + H2O (R03457, EC 4.2.1.19). Catalysed by imidazoleglycerol-phosphate dehydratase: hisB (Q9L42_004695).
Step 7: 3-(Imidazol-4-yl)-2-oxopropyl phosphate <=> L-Histidinol phosphate. L-Histidinol phosphate + 2-Oxoglutarate <=> 3-(Imidazol-4-yl)-2-oxopropyl phosphate + L-Glutamate (R03243, EC 2.6.1.9). Catalysed by histidinol-phosphate aminotransferase: hisC (Q9L42_007335), hisC (Q9L42_015450).
Step 8: L-Histidinol phosphate => L-Histidinol. L-Histidinol phosphate + H2O <=> L-Histidinol + Orthophosphate (R03013, EC 3.1.3.15). Catalysed by histidinol-phosphatase: Q9L42_015950.
Step 9: L-Histidinol => L-Histidinal. L-Histidinol + NAD+ <=> L-Histidinal + NADH + H+ (R03012, EC 1.1.1.23). Catalysed by histidinol dehydrogenase: hisD (Q9L42_007340).
Step 10: L-Histidinal => L-Histidine. L-Histidinal + H2O + NAD+ <=> L-Histidine + NADH + H+ (R01163, EC 1.1.1.23). Catalysed by histidinol dehydrogenase: hisD.

Further reactions:
- L-Histidine => Urocanate. L-Histidine <=> Urocanate + Ammonia (R01168, EC 4.3.1.3). Catalysed by histidine ammonia-lyase: Q9L42_005310.
- L-Glutamate + L-Cysteine => gamma-L-Glutamyl-L-cysteine. ATP + L-Glutamate + L-Cysteine <=> ADP + Orthophosphate + gamma-L-Glutamyl-L-cysteine (R00894, EC 6.3.2.2). Catalysed by glutamate---cysteine ligase: gshA (Q9L42_007920).
- L-Histidine => Hercynine. L-Histidine + 3 S-Adenosyl-L-methionine + H+ <=> Hercynine + 3 S-Adenosyl-L-homocysteine (R01169, EC 2.1.1.44). Catalysed by L-histidine Nalpha-methyltransferase: egtD (Q9L42_008250).

Modules complete in this genome:
- Histidine biosynthesis, PRPP => histidine (M00026)
